Clusters of the STRING functional association network
Organism: Staphylococcus cohnii

Mixed, incl. N-acetylmuramoyl-L-alanine amidase activity, and Trypsin-like peptidase domain: BZ166_00735, AQM42075.1, AQM40618.1, AQM40788.1, AQM40838.1, AQM40839.1, AQM40840.1, AQM40841.1, AQM42088.1, AQM40993.1, BZ166_04900, AQM41000.1, AQM41001.1, AQM41054.1, AQM41055.1, AQM41056.1, AQM41057.1, BZ166_05635, AQM41110.1, BZ166_06080, AQM41278.1, BZ166_07010, AQM41293.1, AQM41544.1, AQM41545.1, AQM41546.1, BZ166_09750, AQM41664.1, BZ166_11540, AQM41969.1, AQM41970.1, AQM42040.1
Mixed, incl. Trypsin-like peptidase domain, and CHAP domain: BZ166_00735, AQM42075.1, AQM40618.1, AQM40788.1, AQM40993.1, BZ166_04900, AQM41000.1, AQM41001.1, AQM41054.1, AQM41055.1, AQM41056.1, AQM41057.1, BZ166_05635, AQM41110.1, BZ166_06080, AQM41278.1, BZ166_07010, AQM41293.1, AQM41544.1, AQM41545.1, AQM41546.1, BZ166_09750, AQM41664.1, BZ166_11540, AQM41969.1, AQM41970.1, AQM42040.1
Mixed, incl. CHAP domain, and Peptidase S1C: BZ166_00735, AQM42075.1, AQM40618.1, AQM40788.1, AQM40993.1, AQM41000.1, AQM41001.1, AQM41054.1, AQM41055.1, AQM41056.1, AQM41057.1, AQM41110.1, BZ166_06080, AQM41278.1, AQM41544.1, AQM41545.1, AQM41546.1, BZ166_09750, AQM41664.1, BZ166_11540
Mixed, incl. CHAP domain, and Peptidase S1C: BZ166_00735, AQM42075.1, AQM40618.1, AQM40788.1, AQM40993.1, AQM41110.1, BZ166_06080, AQM41278.1, AQM41544.1, AQM41545.1, AQM41546.1, BZ166_09750, AQM41664.1
CHAP domain, and Peptidase S1C: BZ166_00735, AQM42075.1, AQM40618.1, AQM40788.1, AQM40993.1, BZ166_06080, BZ166_09750, AQM41664.1
Mixed, incl. Putative adhesin, and Protein of unknown function DUF1700: AQM41110.1, AQM41278.1, AQM41544.1, AQM41545.1, AQM41546.1
Collagen binding, and Porin activity: AQM41054.1, AQM41055.1, AQM41056.1, AQM41057.1, BZ166_11540
Mixed, incl. Ami_2, and Secreted: BZ166_07010, AQM41293.1, AQM41969.1, AQM41970.1, AQM42040.1
Mixed, incl. Ami_2, and Helix-turn-helix XRE-family like proteins: AQM40838.1, AQM40839.1, AQM40840.1, AQM40841.1, AQM42088.1
Mixed, incl. ABC transporters, and ATPases associated with a variety of cellular activities: BZ166_00490, AQM40355.1, AQM40356.1, BZ166_00880, AQM40407.1, AQM40408.1, AQM40461.1, AQM40462.1, metN, AQM40465.1, AQM40559.1, AQM40560.1, AQM40561.1, AQM40562.1, BZ166_02320, AQM40654.1, AQM40655.1, AQM40656.1, BZ166_02500, AQM40658.1, AQM40659.1, argS, AQM40661.1, AQM40662.1, BZ166_04060, AQM40870.1, AQM40871.1, BZ166_05005, AQM41008.1, AQM41009.1, BZ166_05865, BZ166_05995, BZ166_06005, AQM41152.1, BZ166_06365, AQM41201.1, AQM41202.1, BZ166_06470, BZ166_07545, AQM41367.1, AQM41368.1, ecfA, AQM41440.1, AQM41441.1, BZ166_08755, AQM41539.1, AQM41540.1, AQM41541.1, AQM41542.1, AQM41543.1, AQM41590.1, AQM41591.1, AQM41840.1
Mixed, incl. ABC transporters, and ATPases associated with a variety of cellular activities: BZ166_00490, AQM40355.1, AQM40356.1, BZ166_00880, AQM40407.1, AQM40408.1, AQM40461.1, AQM40462.1, metN, AQM40465.1, BZ166_04060, AQM40870.1, AQM40871.1, BZ166_05005, AQM41008.1, AQM41009.1, BZ166_05865, BZ166_05995, BZ166_06005, AQM41152.1, BZ166_06365, AQM41201.1, AQM41202.1, BZ166_06470, BZ166_07545, AQM41368.1, ecfA, BZ166_08755, AQM41539.1, AQM41540.1, AQM41541.1, AQM41542.1, AQM41543.1, AQM41590.1, AQM41591.1, AQM41840.1
ABC transporters, and ABC transporter, CbiO/EcfA subunit: BZ166_00490, AQM40355.1, AQM40356.1, BZ166_00880, AQM40407.1, AQM40408.1, AQM40461.1, AQM40462.1, metN, AQM40465.1, BZ166_05865, BZ166_05995, BZ166_06005, AQM41152.1, BZ166_06365, AQM41201.1, AQM41202.1, BZ166_06470, BZ166_07545, AQM41368.1, ecfA, AQM41590.1, AQM41591.1, AQM41840.1
Mixed, incl. Nickel cation transport, and ABC transporter, CbiO/EcfA subunit: BZ166_00490, AQM40355.1, AQM40356.1, BZ166_00880, AQM40407.1, AQM40408.1, BZ166_05995, BZ166_06005, AQM41152.1, BZ166_06365, AQM41201.1, AQM41202.1, BZ166_06470, BZ166_07545, AQM41368.1, ecfA, AQM41590.1, AQM41591.1, AQM41840.1
Mixed, incl. Nickel cation transmembrane transporter activity, and ABC-type transporter activity: BZ166_00880, AQM40407.1, AQM40408.1, BZ166_05995, BZ166_06005, AQM41152.1, BZ166_06470, BZ166_07545, AQM41590.1, AQM41591.1
Nickel cation transmembrane transporter activity, and Nickel cation transport: BZ166_00880, AQM40407.1, BZ166_05995, BZ166_06005, AQM41152.1
ABC transporter, CbiO/EcfA subunit, and Vitamin transport: BZ166_00490, AQM40355.1, AQM40356.1, AQM41368.1, ecfA
Lipoprotein NlpA family, and Ribonuclease M5 activity: AQM40461.1, AQM40462.1, metN, AQM40465.1, BZ166_05865
Mostly uncharacterized, incl. HlyD family secretion protein, and MacB, ATP-binding domain: BZ166_04060, AQM40870.1, AQM40871.1, BZ166_05005, AQM41008.1, AQM41009.1, BZ166_08755, AQM41539.1, AQM41540.1, AQM41541.1, AQM41542.1, AQM41543.1
Mixed, incl. HlyD family secretion protein, and MacB, ATP-binding domain: BZ166_04060, AQM40870.1, AQM40871.1, BZ166_05005, AQM41008.1, AQM41009.1
Mixed, incl. Transcription regulator HTH, GntR, and ABC-type transporter activity: AQM41539.1, AQM41540.1, AQM41541.1, AQM41542.1, AQM41543.1
Mixed, incl. Periplasmic binding protein, and ABC transporter, permease protein, BtuC-like: AQM40560.1, AQM40561.1, AQM40562.1, BZ166_02320, AQM40654.1, AQM40655.1, AQM40656.1, BZ166_02500, AQM40658.1, AQM40659.1, argS, AQM40661.1, AQM40662.1, AQM41367.1, AQM41440.1, AQM41441.1
Periplasmic binding protein, and ABC transporter, permease protein, BtuC-like: BZ166_02320, BZ166_02500, AQM40658.1, AQM41367.1, AQM41440.1, AQM41441.1
Mixed, incl. Calycin, and HhH-GPD domain: AQM40654.1, AQM40655.1, AQM40656.1, AQM40659.1, argS, AQM40661.1, AQM40662.1
Protein transport: AQM40503.1, secA, secE, secY, yidC
Mixed, incl. Phosphorelay signal transduction system, and Phosphate ion transport: AQM40430.1, AQM40431.1, AQM40619.1, AQM40620.1, AQM40621.1, AQM40622.1, AQM40676.1, AQM40698.1, AQM40699.1, AQM40717.1, AQM40718.1, AQM40783.1, AQM40784.1, AQM40884.1, AQM40985.1, BZ166_04930, AQM40998.1, AQM40999.1, BZ166_05035, BZ166_06135, BZ166_06270, ppk, ppx, AQM41246.1, BZ166_07145, AQM41311.1, AQM41312.1, BZ166_09290, AQM41597.1, AQM41598.1, AQM41599.1, AQM41689.1, AQM41690.1, AQM41835.1, scpA, scpB, AQM41837.1, AQM41838.1, AQM41839.1, BZ166_11210, AQM41887.1, AQM41913.1, pstC, pstA, pstB, phoU
Mixed, incl. Phosphorelay signal transduction system, and Phosphate ion transport: AQM40619.1, AQM40620.1, AQM40621.1, AQM40622.1, AQM40676.1, AQM40717.1, AQM40718.1, AQM40985.1, BZ166_06135, ppk, ppx, AQM41246.1, BZ166_07145, AQM41311.1, AQM41312.1, BZ166_09290, AQM41597.1, AQM41598.1, AQM41599.1, AQM41689.1, AQM41690.1, AQM41835.1, scpA, scpB, AQM41837.1, AQM41838.1, AQM41839.1, BZ166_11210, AQM41887.1, AQM41913.1, pstC, pstA, pstB, phoU
Phosphorelay signal transduction system, and Chromosome partition: AQM40621.1, AQM40622.1, BZ166_06135, BZ166_07145, AQM41311.1, AQM41312.1, BZ166_09290, AQM41597.1, AQM41598.1, AQM41599.1, AQM41689.1, AQM41690.1, AQM41835.1, scpA, scpB, AQM41837.1, AQM41838.1, AQM41839.1, BZ166_11210, AQM41887.1
Phosphorelay signal transduction system, and MacB, ATP-binding domain: AQM40621.1, AQM40622.1, BZ166_06135, BZ166_07145, AQM41311.1, AQM41312.1, BZ166_09290, AQM41597.1, AQM41598.1, AQM41599.1, AQM41689.1, AQM41690.1, BZ166_11210, AQM41887.1
Signal transduction response regulator, C-terminal effector, and His Kinase A (phosphoacceptor) domain: AQM40621.1, AQM40622.1, BZ166_06135, AQM41689.1, AQM41690.1, BZ166_11210, AQM41887.1
Mixed, incl. Chromosome partition, and Pseudouridine synthase, RsuA/RluB/E/F: AQM41835.1, scpA, scpB, AQM41837.1, AQM41838.1, AQM41839.1
Phosphate ion transport: AQM40619.1, AQM40620.1, AQM40676.1, AQM40717.1, AQM40718.1, AQM40985.1, AQM41913.1, pstC, pstA, pstB, phoU
Phosphate transport, and Phosphate ion transmembrane transport: AQM41913.1, pstC, pstA, pstB, phoU
LysR substrate binding domain, and Sugar (and other) transporter: AQM40698.1, AQM40699.1, AQM40783.1, AQM40784.1, AQM40884.1, BZ166_04930, AQM40998.1, AQM40999.1, BZ166_05035, BZ166_06270
LysR substrate binding domain: AQM40698.1, AQM40699.1, AQM40884.1, BZ166_05035, BZ166_06270
Mixed, incl. Heavy metal-associated domain, HMA, and Transporter complex: AQM40335.1, mntH, AQM40638.1, AQM40639.1, AQM40640.1, AQM40702.1, AQM40703.1, AQM40913.1, AQM40914.1, feoB, AQM40916.1, AQM41022.1, AQM41023.1, AQM41169.1, AQM41170.1, AQM41277.1, adcA, AQM41500.1, cls, AQM41502.1, AQM41503.1, BZ166_09790, AQM41784.1, AQM41785.1, AQM41788.1, AQM41789.1, nfo, AQM41792.1, AQM41793.1, AQM41794.1, AQM41833.1, xerD
Mixed, incl. Transporter complex, and NRAMP family: AQM40335.1, mntH, AQM40638.1, AQM40639.1, AQM40640.1, AQM40702.1, AQM40703.1, adcA, BZ166_09790, AQM41784.1, AQM41785.1, AQM41788.1, AQM41789.1, nfo, AQM41792.1, AQM41793.1, AQM41794.1, AQM41833.1, xerD
Mixed, incl. Transporter complex, and Calycin: AQM40638.1, AQM40639.1, AQM40640.1, adcA, AQM41784.1, AQM41785.1, AQM41788.1, AQM41789.1, nfo, AQM41792.1, AQM41793.1, AQM41794.1
Mixed, incl. ABC transporter, TroCD-like, and Calycin: AQM40638.1, AQM40639.1, AQM40640.1, adcA, AQM41792.1, AQM41793.1, AQM41794.1
Mixed, incl. ADP binding, and Response to nutrient levels: AQM41784.1, AQM41785.1, AQM41788.1, AQM41789.1, nfo
Mixed, incl. Heavy metal-associated domain, HMA, and Ferrous iron transporter FeoA domain: AQM40913.1, AQM40914.1, feoB, AQM40916.1, AQM41022.1, AQM41023.1, AQM41169.1, AQM41170.1, AQM41277.1, AQM41500.1, cls, AQM41502.1, AQM41503.1
